LPS lipid A biosynthesis in Burkholderia plantarii

Class: Bacterial outer membrane biogenesis. Proteins placed by automatic annotation (unreviewed entries).

Member: UDP-N-acetylglucosamine diphosphorylase (EC 2.7.7.23); glucosamine-1-phosphate N-acetyltransferase (EC 2.3.1.157). Genes: glmU (BGL_1c34580, A0A0B6RRI7)
  N-acetyl-alpha-D-glucosamine 1-phosphate + UTP + H(+) = UDP-N-acetyl-alpha-D-glucosamine + diphosphate [RHEA:13509]
  alpha-D-glucosamine 1-phosphate + acetyl-CoA = N-acetyl-alpha-D-glucosamine 1-phosphate + CoA + H(+) [RHEA:13725]
Member: UDP-3-O-(3-hydroxymyristoyl)glucosamine N-acyltransferase (EC 2.3.1.191). Genes: lpxD (BGL_1c24510, A0A0B6RXS1)
  a UDP-3-O-[(3R)-3-hydroxyacyl]-alpha-D-glucosamine + a (3R)-hydroxyacyl-[ACP] = a UDP-2-N,3-O-bis[(3R)-3-hydroxyacyl]-alpha-D-glucosamine + holo-[ACP] + H(+) [RHEA:53836]
Member: lipid-A-disaccharide synthase (EC 2.4.1.182). Genes: lpxB (BGL_1c24480, A0A0B6S3Z6)
  a lipid X + a UDP-2-N,3-O-bis[(3R)-3-hydroxyacyl]-alpha-D-glucosamine = a lipid A disaccharide + UDP + H(+) [RHEA:67828]
